A KEGG organism pathway
Organism: Ctenocephalides felis (cat flea) (Eukaryotes > Animals > Insects > other Insecta)
Genes are placed on KEGG's reference pathway by orthology. The organism may not use every step.

Interactions and regulation (reference wiring, genes placed by orthology)
  Key: -> activation, -| inhibition, => induced expression, =| repressed expression, --- binding, -+- dissociation, ..> indirect effect, -/- lost interaction, ... state change.
  113370785 [NR1H1]/113378145 [NR2B4]/113378147 [NR2B4] => br; 113378152 [EIP93F]
  113378152 [EIP93F] => 113387538 [CASP7]/113387786 [CASP7]
  br => 113387538 [CASP7]/113387786 [CASP7]
  113387538 [CASP7]/113387786 [CASP7] -| bic; 113365827 [LMNB] group (113365827 [LMNB], 113366214 [LMNB], 113367362 [LMNB], 113368182 [LMNB], 113368184 [LMNB], 113380206 [LMNB]); eIF5; Parp1
  113364040 [EGFR]/113389780 [EGFR] -> Ras85D
  Ras85D -> 113372268 [BRAF]
  113372268 [BRAF] -> rl
  Traf4 -> Ask1
  Ask1 -> 113376469 [JNK]/113376689 [JNK] (indirect effect)
  113376469 [JNK]/113376689 [JNK] -> Jra (phosphorylation)
  113367348 [MAP3K7]/113378260 [MAP3K7] -> 113371997 [MAP2K7] (phosphorylation)
  113371997 [MAP2K7] -> 113376469 [JNK]/113376689 [JNK] (phosphorylation)

Genes
  113370785: ecdysone receptor [K14034]
  113378145: protein ultraspiracle homolog isoform X1 [K14030]
  113378147: LOW QUALITY PROTEIN: protein ultraspiracle homolog [K14030]
  br (113385519): broad-complex core protein isoforms 1/2/3/4/5 [K02174]
  113378152: mushroom body large-type Kenyon cell-specific protein 1-like isoform X1 [K20015]
  113387538: caspase-1-like [K04397; EC 3.4.22.60]
  113387786: caspase-1-like [K04397; EC 3.4.22.60]
  Drp1 (113377818): dynamin-1-like protein isoform X1 [K17065; EC 3.6.5.5]
  Marf (113363340): transmembrane GTPase Marf [K06030; EC 3.6.5.-]
  113374559: cytochrome c [K08738]
  113375133: cytochrome c-like [K08738]
  113369764: apoptosis-inducing factor 1, mitochondrial-like [K04727; EC 1.-.-.-]
  113369928: apoptosis-inducing factor 1, mitochondrial-like [K04727; EC 1.-.-.-]
  113382852: LOW QUALITY PROTEIN: mitochondrial Rho GTPase-like [K07870; EC 3.6.5.-]
  113386790: LOW QUALITY PROTEIN: mitochondrial Rho GTPase-like [K07870; EC 3.6.5.-]
  113385265: baculoviral IAP repeat-containing protein 6-like [K10586; EC 2.3.2.23]
  113384457: peroxiredoxin-4-like [K03386; EC 1.11.1.24]
  113385930: peroxiredoxin-4-like [K03386; EC 1.11.1.24]
  113371650: eukaryotic translation initiation factor 2-alpha kinase-like [K08860; EC 2.7.11.1]
  113374458: serine protease HTRA2, mitochondrial-like [K08669; EC 3.4.21.108]
  113382759: serine protease HTRA2, mitochondrial-like [K08669; EC 3.4.21.108]
  bic (113376960): transcription factor BTF3 homolog 4 [K01527]
  eIF5 (113389145): eukaryotic translation initiation factor 5 [K03262]
  113365827: lamin-C-like isoform X1 [K07611]
  113366214: lamin-C-like isoform X1 [K07611]
  113367362: lamin-C-like [K07611]
  113368182: lamin-C-like [K07611]
  113368184: lamin-C-like [K07611]
  113380206: lamin-C-like [K07611]
  Parp1 (113369771): poly [ADP-ribose] polymerase [K24070; EC 2.4.2.30]
  113364040: epidermal growth factor receptor-like [K04361; EC 2.7.10.1]
  113389780: LOW QUALITY PROTEIN: epidermal growth factor receptor-like [K04361; EC 2.7.10.1]
  Ras85D (113373081): GTPase HRas [K07827]
  113372268: raf homolog serine/threonine-protein kinase Raf isoform X1 [K04365; EC 2.7.11.1]
  rl (113382749): mitogen-activated protein kinase ERK-A [K04371; EC 2.7.11.24]
  hpo (113378303): serine/threonine-protein kinase 4 [K04412]
  113376739: serine/threonine-protein kinase Warts-like [K08791; EC 2.7.11.1]
  Traf4 (113389223): TNF receptor-associated factor 4 [K09848]
  Ask1 (113385083): mitogen-activated protein kinase kinase kinase 15 [K04426; EC 2.7.11.25]
  egr (113374565): protein eiger [K16678]
  113367348: mitogen-activated protein kinase kinase kinase 7-like [K04427; EC 2.7.11.25]
  113378260: mitogen-activated protein kinase kinase kinase 7-like isoform X1 [K04427; EC 2.7.11.25]
  113371997: LOW QUALITY PROTEIN: dual specificity mitogen-activated protein kinase kinase 7-like [K04431; EC 2.7.12.2]
  113376469: stress-activated protein kinase JNK isoform X1 [K04440; EC 2.7.11.24]
  113376689: stress-activated protein kinase JNK isoform X1 [K04440; EC 2.7.11.24]
  Jra (113376948): transcription factor AP-1 [K04448]

Name of this pathway: Apoptosis - fly - Ctenocephalides felis (cat flea)
KEGG pathway cfel04214
Class: Cellular Processes > Cell growth and death
